L-valine biosynthesis in Akkermansia muciniphila ATCC BAA-835

Class: Amino-acid biosynthesis. Proteins placed by automatic annotation (unreviewed entries).

Sub-pathway: L-valine from pyruvate
Step 1 of 4: acetolactate synthase (EC 2.2.1.6). Genes: Amuc_1650 (B2UM25), Amuc_0809 (B2UQA7)
  2 pyruvate + H(+) = (2S)-2-acetolactate + CO2 [RHEA:25249]
Step 4 of 4: branched-chain-amino-acid transaminase (EC 2.6.1.42). Genes: ilvE (Amuc_0723, B2UQ25)
  L-leucine + 2-oxoglutarate = 4-methyl-2-oxopentanoate + L-glutamate [RHEA:18321]
  L-isoleucine + 2-oxoglutarate = (S)-3-methyl-2-oxopentanoate + L-glutamate [RHEA:24801]
  L-valine + 2-oxoglutarate = 3-methyl-2-oxobutanoate + L-glutamate [RHEA:24813]
